A KEGG organism pathway
Organism: Microbulbifer bruguierae (Prokaryotes > Bacteria > other Gammaproteobacteria > Microbulbifer)
Genes are placed on KEGG's reference pathway by orthology. The organism may not use every step.

Reaction sequence 1:
(1) 3-Phospho-D-glycerate => 3-Phosphonooxypyruvate. 3-Phospho-D-glycerate + NAD+ <=> 3-Phosphonooxypyruvate + NADH + H+ (R01513, EC 1.1.1.95). Catalysed by D-3-phosphoglycerate dehydrogenase / 2-oxoglutarate reductase: serA (PVT68_09545).
(2) 3-Phosphonooxypyruvate => O-Phospho-L-serine. O-Phospho-L-serine + 2-Oxoglutarate <=> 3-Phosphonooxypyruvate + L-Glutamate (R04173, EC 2.6.1.52). Catalysed by phosphoserine aminotransferase: serC (PVT68_00365).
(3) O-Phospho-L-serine => L-Serine. O-Phospho-L-serine + H2O <=> L-Serine + Orthophosphate (R00582, EC 3.1.3.3). Catalysed by phosphoserine phosphatase: serB (PVT68_12865).

Reaction sequence 2 (genes listed for only part of it):
(1) Glycine => L-Serine. 5,10-Methylenetetrahydrofolate + Glycine + H2O <=> Tetrahydrofolate + L-Serine (R00945, EC 2.1.2.1). Catalysed by glycine hydroxymethyltransferase: PVT68_15150.
(2) L-Serine => Hydroxypyruvate. Reaction R00588. No gene is listed for this step.
(3) Hydroxypyruvate => D-Glycerate. D-Glycerate + NAD+ <=> Hydroxypyruvate + NADH + H+ (R01388, EC 1.1.1.29). Catalysed by glycerate dehydrogenase: PVT68_07305.
(4) D-Glycerate => 2-Phospho-D-glycerate. D-Glycerate + ATP <=> 2-Phospho-D-glycerate + ADP (R08572, EC 2.7.1.165). Catalysed by glycerate 2-kinase: PVT68_16320.
(5) 2-Phospho-D-glycerate <=> Phosphoenolpyruvate. 2-Phospho-D-glycerate <=> Phosphoenolpyruvate + H2O (R00658, EC 4.2.1.11). Catalysed by enolase 1/2/3: eno (PVT68_04835).
(6) Phosphoenolpyruvate => Oxaloacetate. Orthophosphate + Oxaloacetate <=> H2O + Phosphoenolpyruvate + CO2 (R00345, EC 4.1.1.31). Catalysed by phosphoenolpyruvate carboxylase: ppc (PVT68_09770).
(7) Oxaloacetate => (S)-Malate. (S)-Malate + NAD+ <=> Oxaloacetate + NADH + H+ (R00342, EC 1.1.1.37). Catalysed by malate dehydrogenase: PVT68_01695.
(8) (S)-Malate => L-Malyl-CoA. Reaction R01256. No gene is listed for this step.
(9) L-Malyl-CoA => Glyoxylate. Reaction R00473. No gene is listed for this step.
(10) Glyoxylate => Glycine. Reaction R00588. No gene is listed for this step.

Reaction sequence 3 (genes listed for only part of it):
(1) D-Ribulose 5-phosphate + Formaldehyde => D-arabino-Hex-3-ulose 6-phosphate. Reaction R05338. No gene is listed for this step.
(2) D-arabino-Hex-3-ulose 6-phosphate => D-Fructose 6-phosphate. Reaction R05339. No gene is listed for this step.
(3) D-Fructose 6-phosphate => D-Fructose 1,6-bisphosphate. ATP + D-Fructose 6-phosphate <=> ADP + D-Fructose 1,6-bisphosphate (R00756, EC 2.7.1.11). Catalysed by 6-phosphofructokinase 2: PVT68_02120; ATP-dependent phosphofructokinase / diphosphate-dependent phosphofructokinase: PVT68_06745.
(4) D-Fructose 1,6-bisphosphate <=> D-Glyceraldehyde 3-phosphate. D-Fructose 1,6-bisphosphate <=> Glycerone phosphate + D-Glyceraldehyde 3-phosphate (R01068, EC 4.1.2.13). Catalysed by fructose-bisphosphate aldolase, class II: fba (PVT68_09560).

Further reactions:
- Acetate <=> Acetyl phosphate. ATP + Acetate <=> ADP + Acetyl phosphate (R00315, EC 2.7.2.1). Catalysed by acetate kinase: PVT68_01825.
- Acetyl phosphate <=> Acetyl-CoA. Acetyl-CoA + Orthophosphate <=> CoA + Acetyl phosphate (R00230, EC 2.3.1.8). Catalysed by phosphate acetyltransferase: pta (PVT68_01820).
- Acetate <=> Acetyl-CoA. ATP + Acetate + CoA <=> AMP + Diphosphate + Acetyl-CoA (R00235, EC 6.2.1.1). Catalysed by acetyl-CoA synthetase: acs (PVT68_13030), acs (PVT68_17225).
- (2R)-3-Sulfolactate => 3-Sulfopyruvate. (2R)-3-Sulfolactate + NAD+ <=> 3-Sulfopyruvate + NADH + H+ (R07136, EC 1.1.1.37). Catalysed by malate dehydrogenase: PVT68_01695.
- L-Serine => 5,10-Methylenetetrahydromethanopterin. L-Serine + 5,6,7,8-Tetrahydromethanopterin <=> 5,10-Methylenetetrahydromethanopterin + Glycine + H2O (R09099, EC 2.1.2.1). Catalysed by glycine hydroxymethyltransferase: PVT68_15150.
- 2-Phospho-D-glycerate <=> 3-Phospho-D-glycerate (R01518, EC 5.4.2.12). Catalysed by 2,3-bisphosphoglycerate-independent phosphoglycerate mutase: gpmI (PVT68_12770).
- Pyruvate => Phosphoenolpyruvate. ATP + Pyruvate + H2O <=> AMP + Phosphoenolpyruvate + Orthophosphate (R00199, EC 2.7.9.2). Catalysed by pyruvate, water dikinase: ppsA (PVT68_01785), ppsA (PVT68_02145).
- Coenzyme F420 => Reduced coenzyme F420. Coenzyme F420 + Hydrogen <=> Reduced coenzyme F420 (R03025, EC 1.12.98.1). Catalysed by coenzyme F420 hydrogenase subunit beta: PVT68_08015.
- S-(Hydroxymethyl)glutathione => S-Formylglutathione. S-(Hydroxymethyl)glutathione + NAD+ <=> S-Formylglutathione + NADH + H+ (R06983, EC 1.1.1.284). Catalysed by S-(hydroxymethyl)glutathione dehydrogenase / alcohol dehydrogenase: PVT68_15385.
- S-Formylglutathione => Formate. S-Formylglutathione + H2O <=> Formate + Glutathione (R00527, EC 3.1.2.12). Catalysed by S-formylglutathione hydrolase: fghA (PVT68_15390).

The pathway described above: Methane metabolism - Microbulbifer bruguierae
KEGG pathway mbrg00680
Class: Metabolism > Energy metabolism

Modules complete in this genome:
- Serine biosynthesis, glycerate-3P => serine (M00020)
